Organism: Oryctolagus cuniculus. Proteins placed by automatic annotation (unreviewed entries).

Sub-pathway: D-ribose 5-phosphate from D-ribulose 5-phosphate (non-oxidative stage)
Step 1 of 1: ribose-5-phosphate isomerase (EC 5.3.1.6). Genes: ENSOCUG00000001967.3 (G1SGI2)
  aldehydo-D-ribose 5-phosphate = D-ribulose 5-phosphate [RHEA:14657]

Sub-pathway: D-ribulose 5-phosphate from D-glucose 6-phosphate (oxidative stage)
Step 1 of 3: glucose-6-phosphate dehydrogenase (NADP(+)) (EC 1.1.1.49); glucose-6-phosphate dehydrogenase [NAD(P)(+)] (EC 1.1.1.363). Genes: ENSOCUG00000007866.4 (G1STZ4)
  D-glucose 6-phosphate + NADP(+) = 6-phospho-D-glucono-1,5-lactone + NADPH + H(+) [RHEA:15841]
Step 2 of 3: 6-phosphogluconolactonase (EC 3.1.1.31); glucose-6-phosphate dehydrogenase (NADP(+)) (EC 1.1.1.49); glucose-6-phosphate dehydrogenase [NAD(P)(+)] (EC 1.1.1.363); glucose 1-dehydrogenase [NAD(P)(+)] (EC 1.1.1.47). Genes: ENSOCUG00000000798.4 (A0A5F9D1W2)
  6-phospho-D-glucono-1,5-lactone + H2O = 6-phospho-D-gluconate + H(+) [RHEA:12556]
  D-glucose 6-phosphate + NADP(+) = 6-phospho-D-glucono-1,5-lactone + NADPH + H(+) [RHEA:15841]
  D-glucose 6-phosphate + NAD(+) = 6-phospho-D-glucono-1,5-lactone + NADH + H(+) [RHEA:38215]
  2-deoxy-D-glucose 6-phosphate + NADP(+) = 2-deoxy-6-phospho-D-glucono-1,5-lactone + NADPH + H(+) [RHEA:62068]
  2-deoxy-D-glucose 6-phosphate + NAD(+) = 2-deoxy-6-phospho-D-glucono-1,5-lactone + NADH + H(+) [RHEA:62064]
  D-galactose 6-phosphate + NAD(+) = 6-phospho-D-galactono-1,5-lactone + NADH + H(+) [RHEA:62076]
  D-glucose 6-sulfate + NADP(+) = 6-sulfo-D-glucono-1,5-lactone + NADPH + H(+) [RHEA:62080]
  D-glucose + NADP(+) = D-glucono-1,5-lactone + NADPH + H(+) [RHEA:14405]
  D-galactose 6-phosphate + NADP(+) = 6-phospho-D-galactono-1,5-lactone + NADPH + H(+) [RHEA:62072]
  D-glucose + NAD(+) = D-glucono-1,5-lactone + NADH + H(+) [RHEA:14293]
  D-glucosamine 6-phosphate + NADP(+) = 2-amino-2-deoxy-6-phospho-D-glucono-1,5-lactone + NADPH + 2 H(+) [RHEA:62088]
Step 2 of 3: 6-phosphogluconolactonase (EC 3.1.1.31); glucose-6-phosphate dehydrogenase (NADP(+)) (EC 1.1.1.49); glucose-6-phosphate dehydrogenase [NAD(P)(+)] (EC 1.1.1.363); glucose 1-dehydrogenase [NAD(P)(+)] (EC 1.1.1.47). Genes: ENSOCUG00000000798.4 (A0A5F9DD07)
  6-phospho-D-glucono-1,5-lactone + H2O = 6-phospho-D-gluconate + H(+) [RHEA:12556]
  D-glucose 6-phosphate + NADP(+) = 6-phospho-D-glucono-1,5-lactone + NADPH + H(+) [RHEA:15841]
  D-glucose 6-phosphate + NAD(+) = 6-phospho-D-glucono-1,5-lactone + NADH + H(+) [RHEA:38215]
  2-deoxy-D-glucose 6-phosphate + NADP(+) = 2-deoxy-6-phospho-D-glucono-1,5-lactone + NADPH + H(+) [RHEA:62068]
  D-galactose 6-phosphate + NAD(+) = 6-phospho-D-galactono-1,5-lactone + NADH + H(+) [RHEA:62076]
  2-deoxy-D-glucose 6-phosphate + NAD(+) = 2-deoxy-6-phospho-D-glucono-1,5-lactone + NADH + H(+) [RHEA:62064]
  D-glucose + NAD(+) = D-glucono-1,5-lactone + NADH + H(+) [RHEA:14293]
  D-galactose 6-phosphate + NADP(+) = 6-phospho-D-galactono-1,5-lactone + NADPH + H(+) [RHEA:62072]
  D-glucose 6-sulfate + NADP(+) = 6-sulfo-D-glucono-1,5-lactone + NADPH + H(+) [RHEA:62080]
  D-glucosamine 6-phosphate + NADP(+) = 2-amino-2-deoxy-6-phospho-D-glucono-1,5-lactone + NADPH + 2 H(+) [RHEA:62088]
  D-glucose + NADP(+) = D-glucono-1,5-lactone + NADPH + H(+) [RHEA:14405]
Step 2 of 3: 6-phosphogluconolactonase (EC 3.1.1.31); glucose-6-phosphate dehydrogenase (NADP(+)) (EC 1.1.1.49); glucose-6-phosphate dehydrogenase [NAD(P)(+)] (EC 1.1.1.363); glucose 1-dehydrogenase [NAD(P)(+)] (EC 1.1.1.47). Genes: ENSOCUG00000000798.4 (A0A6I8PTR5)
  6-phospho-D-glucono-1,5-lactone + H2O = 6-phospho-D-gluconate + H(+) [RHEA:12556]
  D-glucose 6-phosphate + NADP(+) = 6-phospho-D-glucono-1,5-lactone + NADPH + H(+) [RHEA:15841]
  D-glucose 6-phosphate + NAD(+) = 6-phospho-D-glucono-1,5-lactone + NADH + H(+) [RHEA:38215]
  D-galactose 6-phosphate + NAD(+) = 6-phospho-D-galactono-1,5-lactone + NADH + H(+) [RHEA:62076]
  2-deoxy-D-glucose 6-phosphate + NADP(+) = 2-deoxy-6-phospho-D-glucono-1,5-lactone + NADPH + H(+) [RHEA:62068]
  D-glucose + NADP(+) = D-glucono-1,5-lactone + NADPH + H(+) [RHEA:14405]
  2-deoxy-D-glucose 6-phosphate + NAD(+) = 2-deoxy-6-phospho-D-glucono-1,5-lactone + NADH + H(+) [RHEA:62064]
  D-glucosamine 6-phosphate + NADP(+) = 2-amino-2-deoxy-6-phospho-D-glucono-1,5-lactone + NADPH + 2 H(+) [RHEA:62088]
  D-glucose 6-sulfate + NADP(+) = 6-sulfo-D-glucono-1,5-lactone + NADPH + H(+) [RHEA:62080]
  D-galactose 6-phosphate + NADP(+) = 6-phospho-D-galactono-1,5-lactone + NADPH + H(+) [RHEA:62072]
  D-glucose + NAD(+) = D-glucono-1,5-lactone + NADH + H(+) [RHEA:14293]
Step 3 of 3: phosphogluconate dehydrogenase (NADP(+)-dependent, decarboxylating) (EC 1.1.1.44). Genes: PGD (G1T7Z0)
  6-phospho-D-gluconate + NADP(+) = D-ribulose 5-phosphate + CO2 + NADPH [RHEA:10116]

Not placed at a step:
Other members. Genes: RPIA (G1TUG7)

Pathway: pentose phosphate pathway (carbohydrate degradation) in Oryctolagus cuniculus.
